2-deoxy-D-ribose 1-phosphate degradation in Aspergillus awamori

Class: Carbohydrate degradation. Proteins placed by automatic annotation (unreviewed entries).

Sub-pathway: D-glyceraldehyde 3-phosphate and acetaldehyde from 2-deoxy-alpha-D-ribose 1-phosphate
Step 2 of 2: deoxyribose-phosphate aldolase (EC 4.1.2.4). Genes: AAWM_01817 (A0A401KIC0), AAWM_03757 (A0A401KNN5)
  2-deoxy-D-ribose 5-phosphate = D-glyceraldehyde 3-phosphate + acetaldehyde [RHEA:12821]
